Teichoic acid biosynthesis - Thioalkalivibrio paradoxus
KEGG pathway tti00552
Organism: Thioalkalivibrio paradoxus (Prokaryotes > Bacteria > other Gammaproteobacteria > Thioalkalivibrio)
Projected from a reference pathway through KEGG orthologs, so not all of it need apply to this organism.
Class: Metabolism > Glycan biosynthesis and metabolism

Teichoic acids (TAs) are a class of cell surface glycopolymers found in the cell wall of Gram-positive bacteria. They are anionic polymers consisting of glycerol phosphate (GroP) or ribitol phosphate (RboP) repeat units linked by phosphodiester bonds. There are two types of teichoic acids: wall teichoic acid (WTA), which is attached to peptidoglycan by a disaccharide linkage unit, and lipoteichoic acid (LTA), which is attached to the plasma membrane by the Glc-DAG anchor. The repat units of both WTA and LTA may further be modified by glycosyl residues and/or D-alanine esters, generating structural variations.

## Reactions
- di-trans,poly-cis-Undecaprenyl diphosphate => di-trans,poly-cis-Undecaprenyl phosphate. di-trans,poly-cis-Undecaprenyl diphosphate + H2O <=> di-trans,poly-cis-Undecaprenyl phosphate + Orthophosphate (R05627, EC 3.6.1.27). Catalysed by undecaprenyl-diphosphatase: THITH_11570; undecaprenyl-diphosphatase: THITH_11640.
- UDP-N-acetyl-D-glucosamine + di-trans,poly-cis-Undecaprenyl phosphate => N-Acetyl-alpha-D-glucosaminyl-diphospho-ditrans,octacis-undecaprenol. UDP-N-acetyl-D-glucosamine + di-trans,poly-cis-Undecaprenyl phosphate <=> N-Acetyl-alpha-D-glucosaminyl-diphospho-ditrans,octacis-undecaprenol + UMP (R12859, EC 2.7.8.33). Catalysed by UDP-GlcNAc:undecaprenyl-phosphate/decaprenyl-phosphate GlcNAc-1-phosphate transferase: THITH_05570.
- UDP-D-glucose + 1,2-Diacyl-sn-glycerol => alpha-Glc-DAG. UDP-D-glucose + 1,2-Diacyl-sn-glycerol <=> UDP + alpha-Glc-DAG (R12902, EC 2.4.1.337). Catalysed by 1,2-diacylglycerol 3-alpha-glucosyltransferase: THITH_11655.
